A KEGG organism pathway
Organism: Sphingopyxis fribergensis (Prokaryotes > Bacteria > Alphaproteobacteria > Sphingopyxis)
Projected from a reference pathway through KEGG orthologs, so not all of it need apply to this organism.

Reaction sequence 1
(1) Oxaloacetate => Phosphoenolpyruvate. ATP + Oxaloacetate <=> ADP + Phosphoenolpyruvate + CO2 (R00341, EC 4.1.1.49). Catalysed by phosphoenolpyruvate carboxykinase (ATP): pckA (SKP52_18390).
(2) Phosphoenolpyruvate <=> 2-Phospho-D-glycerate. 2-Phospho-D-glycerate <=> Phosphoenolpyruvate + H2O (R00658, EC 4.2.1.11). Catalysed by enolase 1/2/3: eno2 (SKP52_07185), eno1 (SKP52_06060).
(3) 2-Phospho-D-glycerate <=> 3-Phospho-D-glycerate (R01518, EC 5.4.2.11). Catalysed by 2,3-bisphosphoglycerate-dependent phosphoglycerate mutase: gpmA (SKP52_20860).
(4) 3-Phospho-D-glycerate <=> 3-Phospho-D-glyceroyl phosphate. ATP + 3-Phospho-D-glycerate <=> ADP + 3-Phospho-D-glyceroyl phosphate (R01512, EC 2.7.2.3). Catalysed by phosphoglycerate kinase: pgk (SKP52_08425).
(5) 3-Phospho-D-glyceroyl phosphate <=> D-Glyceraldehyde 3-phosphate. D-Glyceraldehyde 3-phosphate + Orthophosphate + NAD+ <=> 3-Phospho-D-glyceroyl phosphate + NADH + H+ (R01061, EC 1.2.1.12). Catalysed by glyceraldehyde 3-phosphate dehydrogenase (phosphorylating): gap (SKP52_08420).
(6) D-Glyceraldehyde 3-phosphate <=> Glycerone phosphate (R01015, EC 5.3.1.1). Catalysed by triosephosphate isomerase (TIM): tpiA (SKP52_09220).
(7) Glycerone phosphate + D-Glyceraldehyde 3-phosphate <=> D-Fructose 1,6-bisphosphate. D-Fructose 1,6-bisphosphate <=> Glycerone phosphate + D-Glyceraldehyde 3-phosphate (R01068, EC 4.1.2.13). Catalysed by fructose-bisphosphate aldolase, class I: fda (SKP52_08430).
(8) D-Fructose 1,6-bisphosphate => D-Fructose 6-phosphate. D-Fructose 1,6-bisphosphate + H2O <=> D-Fructose 6-phosphate + Orthophosphate (R00762, EC 3.1.3.11). Catalysed by fructose-1,6-bisphosphatase I: fbp (SKP52_22135); fructose-1,6-bisphosphatase II / sedoheptulose-1,7-bisphosphatase: glpX (SKP52_21885).

Reaction sequence 2
(1) Pyruvate + Thiamin diphosphate => 2-(alpha-Hydroxyethyl)thiamine diphosphate. Pyruvate + Thiamin diphosphate <=> 2-(alpha-Hydroxyethyl)thiamine diphosphate + CO2 (R00014, EC 1.2.4.1). Catalysed by pyruvate dehydrogenase E1 component subunit alpha: pdhA (SKP52_07195); pyruvate dehydrogenase E1 component subunit beta: pdhB (SKP52_07200).
(2) 2-(alpha-Hydroxyethyl)thiamine diphosphate + Enzyme N6-(lipoyl)lysine <=> [Dihydrolipoyllysine-residue acetyltransferase] S-acetyldihydrolipoyllysine + Thiamin diphosphate (R03270, EC 1.2.4.1). Catalysed by pyruvate dehydrogenase E1 component subunit alpha: pdhA; pyruvate dehydrogenase E1 component subunit beta: pdhB.
(3) [Dihydrolipoyllysine-residue acetyltransferase] S-acetyldihydrolipoyllysine <=> Acetyl-CoA + Enzyme N6-(dihydrolipoyl)lysine. Acetyl-CoA + Enzyme N6-(dihydrolipoyl)lysine <=> CoA + [Dihydrolipoyllysine-residue acetyltransferase] S-acetyldihydrolipoyllysine (R02569, EC 2.3.1.12). Catalysed by pyruvate dehydrogenase E2 component (dihydrolipoyllysine-residue acetyltransferase): SKP52_08850.
- Alternative to steps 1-3: Pyruvate => Acetyl-CoA. Pyruvate + CoA + NAD+ <=> Acetyl-CoA + CO2 + NADH + H+ (R00209, EC 1.2.1.104). Catalysed by pyruvate dehydrogenase E1 component subunit alpha: pdhA; pyruvate dehydrogenase E1 component subunit beta: pdhB; dihydrolipoyl dehydrogenase: lpd (SKP52_08840), lpd3 (SKP52_03360); pyruvate dehydrogenase E2 component (dihydrolipoyllysine-residue acetyltransferase): SKP52_08850. Alternatively: 2 Reduced ferredoxin + Acetyl-CoA + CO2 + 2 H+ <=> 2 Oxidized ferredoxin + Pyruvate + CoA (R01196, EC 1.2.7.11). Catalysed by 2-oxoglutarate/2-oxoacid ferredoxin oxidoreductase subunit alpha: korA (SKP52_10375); 2-oxoglutarate/2-oxoacid ferredoxin oxidoreductase subunit beta: korB (SKP52_10365).
(4) Enzyme N6-(dihydrolipoyl)lysine <=> Enzyme N6-(lipoyl)lysine. Enzyme N6-(dihydrolipoyl)lysine + NAD+ <=> Enzyme N6-(lipoyl)lysine + NADH + H+ (R07618, EC 1.8.1.4). Catalysed by dihydrolipoyl dehydrogenase: lpd, lpd3.

Reaction sequence 3 (genes listed for only part of it)
(1) alpha-D-Glucose => alpha-D-Glucose 6-phosphate. ATP + alpha-D-Glucose <=> ADP + alpha-D-Glucose 6-phosphate (R01786, EC 2.7.1.2). Catalysed by glucokinase: glk (SKP52_09600).
(2) alpha-D-Glucose 6-phosphate <=> D-Fructose 6-phosphate (R13199, EC 5.3.1.9). Catalysed by glucose-6-phosphate isomerase: pgi (SKP52_08980).
(3) D-Fructose 6-phosphate => D-Fructose 1,6-bisphosphate. Reaction R00756 or R05805. No gene is listed for this step.
(4) D-Fructose 1,6-bisphosphate <=> Glycerone phosphate + D-Glyceraldehyde 3-phosphate. Reaction R01068 (fda), as in step 7 of reaction sequence 1.
(5) Glycerone phosphate <=> D-Glyceraldehyde 3-phosphate. Reaction R01015 (tpiA), as in step 6 of reaction sequence 1.
(6) D-Glyceraldehyde 3-phosphate <=> 3-Phospho-D-glyceroyl phosphate. Reaction R01061 (gap), as in step 5 of reaction sequence 1.
(7) 3-Phospho-D-glyceroyl phosphate <=> 3-Phospho-D-glycerate. Reaction R01512 (pgk), as in step 4 of reaction sequence 1.
(8) 3-Phospho-D-glycerate <=> 2-Phospho-D-glycerate. Reaction R01518 (gpmA), as in step 3 of reaction sequence 1.
(9) 2-Phospho-D-glycerate <=> Phosphoenolpyruvate. Reaction R00658 (eno2, eno1), as in step 2 of reaction sequence 1.
(10) Phosphoenolpyruvate => Pyruvate. ATP + Pyruvate <=> ADP + Phosphoenolpyruvate (R00200, EC 2.7.1.40). Catalysed by pyruvate kinase: pyk (SKP52_04385).

Further reactions
- alpha-D-Glucose <=> beta-D-Glucose (R01602, EC 5.1.3.3). Catalysed by aldose 1-epimerase: SKP52_01900.
- beta-D-Glucose => beta-D-Glucose 6-phosphate. ATP + beta-D-Glucose <=> ADP + beta-D-Glucose 6-phosphate (R01600, EC 2.7.1.2). Catalysed by glucokinase: glk.
- alpha-D-Glucose 6-phosphate <=> beta-D-Glucose 6-phosphate (R02739, EC 5.3.1.9). Catalysed by glucose-6-phosphate isomerase: pgi.
- alpha-D-Glucose 6-phosphate <=> beta-D-Fructose 6-phosphate (R02740, EC 5.3.1.9). Catalysed by glucose-6-phosphate isomerase: pgi.
- Pyruvate <=> Phosphoenolpyruvate. ATP + Pyruvate + Orthophosphate <=> AMP + Phosphoenolpyruvate + Diphosphate (R00206, EC 2.7.9.1). Catalysed by pyruvate, orthophosphate dikinase: ppdK (SKP52_10750).
- Acetate => Acetyl-CoA. ATP + Acetate + CoA <=> AMP + Diphosphate + Acetyl-CoA (R00235, EC 6.2.1.1). Catalysed by acetyl-CoA synthetase: acsA (SKP52_16265).
- Acetaldehyde <=> Acetate. Acetaldehyde + NAD+ + H2O <=> Acetate + NADH + H+ (R00710, EC 1.2.1.3). Catalysed by aldehyde dehydrogenase (NAD+): alkH (SKP52_24520), sapD (SKP52_17925).
- Ethanol <=> Acetaldehyde. Ethanol + NAD+ <=> Acetaldehyde + NADH + H+ (R00754, EC 1.1.1.1). Catalysed by S-(hydroxymethyl)glutathione dehydrogenase / alcohol dehydrogenase: adhI (SKP52_16420), SKP52_19400; alcohol dehydrogenase, propanol-preferring: SKP52_01110, SKP52_22590.

Compounds on the reference map, across all species
Pyruvate; Acetyl-CoA; D-Glucose; Acetate; Oxaloacetate; Thiamin diphosphate; Phosphoenolpyruvate; Acetaldehyde; D-Fructose 6-phosphate; D-Glucose 1-phosphate; Glycerone phosphate; D-Glyceraldehyde 3-phosphate; (S)-Lactate; 3-Phospho-D-glycerate; beta-D-Glucose; 3-Phospho-D-glyceroyl phosphate; alpha-D-Glucose; D-Fructose 1,6-bisphosphate; Ethanol; 2-Phospho-D-glycerate; alpha-D-Glucose 6-phosphate; 2,3-Bisphospho-D-glycerate; beta-D-Glucose 6-phosphate; Salicin; 2-(alpha-Hydroxyethyl)thiamine diphosphate; Arbutin; Arbutin 6-phosphate; Salicin 6-phosphate; Enzyme N6-(lipoyl)lysine; Enzyme N6-(dihydrolipoyl)lysine; [Dihydrolipoyllysine-residue acetyltransferase] S-acetyldihydrolipoyllysine

Name of this pathway: Glycolysis / Gluconeogenesis - Sphingopyxis fribergensis
KEGG pathway sphk00010
Class: Metabolism > Carbohydrate metabolism

Glycolysis is the process of converting glucose into pyruvate and generating small amounts of ATP (energy) and NADH (reducing power). It is a central pathway that produces important precursor metabolites: six-carbon compounds of glucose-6P and fructose-6P and three-carbon compounds of glycerone-P, glyceraldehyde-3P, glycerate-3P, phosphoenolpyruvate, and pyruvate. Acetyl-CoA, another important precursor metabolite, is produced by oxidative decarboxylation of pyruvate. When the enzyme genes of this pathway are examined in completely sequenced genomes, the reaction steps of three-carbon compounds from glycerone-P to pyruvate form a conserved core module, which is found in almost all organisms and which sometimes contains operon structures in bacterial genomes. Gluconeogenesis is a synthesis pathway of glucose from noncarbohydrate precursors. It is essentially a reversal of glycolysis with minor variations of alternative paths.

Modules complete in this genome
- Glycolysis, core module involving three-carbon compounds (M00002)
- Gluconeogenesis, oxaloacetate => fructose-6P (M00003)
- Pyruvate oxidation, pyruvate => acetyl-CoA (M00307)

Related pathways
- Citrate cycle (TCA cycle); Pentose phosphate pathway; Starch and sucrose metabolism; Pyruvate metabolism; Propanoate metabolism; Carbon fixation by Calvin cycle
